A KEGG organism pathway
Organism: Defluviicoccus sp. SSA4 (Prokaryotes > Bacteria > Alphaproteobacteria > Defluviicoccus)
The steps and any description are KEGG's general ones. This genome's genes are matched to them by orthology.

Genes:
- recJ (HWD60_16615): single-stranded-DNA-specific exonuclease RecJ [K07462; EC 3.1.-.-]
- ssb (HWD60_00750): single-stranded DNA-binding protein [K03111]
- recO (HWD60_12380): DNA repair protein RecO [K03584]
- recR (HWD60_14940): recombination protein RecR [K06187]
- recA (HWD60_04950): recombinase RecA [K03553]
- polA (HWD60_17335): DNA polymerase I [K02335; EC 2.7.7.7]
- ruvA (HWD60_08885): Holliday junction branch migration protein RuvA [K03550]
- ruvB (HWD60_08880): Holliday junction branch migration DNA helicase RuvB [K03551; EC 5.6.2.4]
- ruvC (HWD60_08890): crossover junction endodeoxyribonuclease RuvC [K01159; EC 3.1.21.10]
- recG (HWD60_09595): ATP-dependent DNA helicase RecG [K03655; EC 5.6.2.4]
- HWD60_12905: DNA polymerase III subunit gamma/tau [K02343; EC 2.7.7.7]
- HWD60_17835: DNA polymerase III subunit delta [K02340; EC 2.7.7.7]
- HWD60_08635: DNA polymerase III subunit delta' [K02341; EC 2.7.7.7]
- HWD60_10945: DNA polymerase III subunit epsilon [K02342; EC 2.7.7.7]
- HWD60_17425: exonuclease [K02342; EC 2.7.7.7]
- dnaQ (HWD60_17925): DNA polymerase III subunit epsilon [K02342; EC 2.7.7.7]
- HWD60_05400: DNA polymerase III subunit chi [K02339; EC 2.7.7.7]
- HWD60_07420: primosomal protein N' [K04066; EC 5.6.2.4]

The pathway described above: Homologous recombination - Defluviicoccus sp. SSA4
KEGG pathway dex03440
Class: Genetic Information Processing > Replication and repair
